Purine metabolism - Lentilactobacillus laojiaonis
KEGG pathway llao00230
Organism: Lentilactobacillus laojiaonis (Prokaryotes > Bacteria > Bacilli > Lentilactobacillus)
Genes are placed on KEGG's reference pathway by orthology. The organism may not use every step.
Only part of this genome's gene assignments is listed here.
Class: Metabolism > Nucleotide metabolism

## Guanine ribonucleotide biosynthesis, IMP => GDP,GTP (module M00050, partly present)
(1) IMP => Xanthosine 5'-phosphate. IMP + NAD+ + H2O <=> Xanthosine 5'-phosphate + NADH + H+ (R01130, EC 1.1.1.205). Catalysed by IMP dehydrogenase: LHL71_05750.
(2) Xanthosine 5'-phosphate => GMP. ATP + Xanthosine 5'-phosphate + Ammonia <=> AMP + Diphosphate + GMP (R01230, EC 6.3.5.2). Catalysed by GMP synthase (glutamine-hydrolysing): guaA (LHL71_00925). Alternatively: ATP + Xanthosine 5'-phosphate + L-Glutamine + H2O <=> AMP + Diphosphate + GMP + L-Glutamate (R01231, EC 6.3.5.2). Catalysed by GMP synthase (glutamine-hydrolysing): guaA.
(3) GMP <=> GDP. ATP + GMP <=> ADP + GDP (R00332, EC 2.7.4.8). Catalysed by guanylate kinase: LHL71_00860, gmk (LHL71_02765).
(4) GDP <=> GTP. Reaction R00330.

## Adenine ribonucleotide biosynthesis, IMP => ADP,ATP (module M00049, partly present)
(1) IMP => N6-(1,2-Dicarboxyethyl)-AMP. GTP + IMP + L-Aspartate <=> GDP + Orthophosphate + N6-(1,2-Dicarboxyethyl)-AMP (R01135, EC 6.3.4.4). Catalysed by adenylosuccinate synthase: LHL71_06065.
(2) N6-(1,2-Dicarboxyethyl)-AMP => AMP. N6-(1,2-Dicarboxyethyl)-AMP <=> Fumarate + AMP (R01083, EC 4.3.2.2). Catalysed by adenylosuccinate lyase: purB (LHL71_06070).
(3) AMP <=> ADP. ATP + AMP <=> 2 ADP (R00127, EC 2.7.4.3). Catalysed by adenylate kinase: LHL71_01230.
(4) ADP <=> ATP. Reaction R00331.

## Further reactions
  Aminoimidazole ribotide => 5-Carboxyamino-1-(5-phospho-D-ribosyl)imidazole. ATP + Aminoimidazole ribotide + HCO3- <=> ADP + Orthophosphate + 5-Carboxyamino-1-(5-phospho-D-ribosyl)imidazole (R07404, EC 6.3.4.18). Catalysed by 5-(carboxyamino)imidazole ribonucleotide synthase: LHL71_01360.
  1-(5'-Phosphoribosyl)-5-amino-4-(N-succinocarboxamide)-imidazole <=> 1-(5'-Phosphoribosyl)-5-amino-4-imidazolecarboxamide. 1-(5'-Phosphoribosyl)-5-amino-4-(N-succinocarboxamide)-imidazole <=> Fumarate + 1-(5'-Phosphoribosyl)-5-amino-4-imidazolecarboxamide (R04559, EC 4.3.2.2). Catalysed by adenylosuccinate lyase: purB.
  D-Ribose 5-phosphate => 5-Phospho-alpha-D-ribose 1-diphosphate. ATP + D-Ribose 5-phosphate <=> AMP + 5-Phospho-alpha-D-ribose 1-diphosphate (R01049, EC 2.7.6.1). Catalysed by ribose-phosphate pyrophosphokinase: LHL71_01895, LHL71_05225.
  1-(5'-Phosphoribosyl)-5-amino-4-imidazolecarboxamide <=> 5-Amino-4-imidazolecarboxyamide. 1-(5'-Phosphoribosyl)-5-amino-4-imidazolecarboxamide + Diphosphate <=> 5-Amino-4-imidazolecarboxyamide + 5-Phospho-alpha-D-ribose 1-diphosphate (R04378, EC 2.4.2.7). Catalysed by adenine phosphoribosyltransferase: LHL71_02090.
  Adenine => Hypoxanthine. Adenine + H2O <=> Hypoxanthine + Ammonia (R01244, EC 3.5.4.2). Catalysed by adenine deaminase: ade (LHL71_05445).
  Hypoxanthine => IMP. IMP + Diphosphate <=> Hypoxanthine + 5-Phospho-alpha-D-ribose 1-diphosphate (R01132, EC 2.4.2.8). Catalysed by hypoxanthine phosphoribosyltransferase: hpt (LHL71_05095).
  dAMP <=> dADP. ATP + dAMP <=> ADP + dADP (R01547, EC 2.7.4.3). Catalysed by adenylate kinase: LHL71_01230.
  AMP <=> Adenine. AMP + Diphosphate <=> Adenine + 5-Phospho-alpha-D-ribose 1-diphosphate (R00190, EC 2.4.2.7). Catalysed by adenine phosphoribosyltransferase: LHL71_02090.
  Xanthine => Xanthosine 5'-phosphate. Xanthosine 5'-phosphate + Diphosphate <=> Xanthine + 5-Phospho-alpha-D-ribose 1-diphosphate (R02142, EC 2.4.2.8). Catalysed by hypoxanthine phosphoribosyltransferase: hpt.
  Carbamoyl phosphate => HCO3- + Ammonia. ATP + Ammonia + HCO3- <=> ADP + Carbamoyl phosphate + H2O (R00150, EC 2.7.2.2). Catalysed by carbamate kinase: arcC (LHL71_06095).
  P1,P4-Bis(5'-adenosyl)tetraphosphate => ADP. P1,P4-Bis(5'-adenosyl)tetraphosphate + H2O <=> 2 ADP (R00125, EC 3.6.1.41). Catalysed by bis(5'-nucleosyl)-tetraphosphatase (symmetrical): yqeK (LHL71_02510).
  Guanine => GMP. GMP + Diphosphate <=> Guanine + 5-Phospho-alpha-D-ribose 1-diphosphate (R01229, EC 2.4.2.8). Catalysed by hypoxanthine phosphoribosyltransferase: hpt.
  dGTP => dGMP. dGTP + H2O <=> dGMP + Diphosphate (R01855, EC 3.6.1.-). Catalysed by XTP/dITP diphosphohydrolase: LHL71_03885.
  dGMP <=> dGDP. ATP + dGMP <=> ADP + dGDP (R02090, EC 2.7.4.8). Catalysed by guanylate kinase: LHL71_00860, gmk.
  N6-Succino-2-amino-2'-deoxyadenylate => dZMP. N6-Succino-2-amino-2'-deoxyadenylate <=> dZMP + Fumarate (R12851, EC 4.3.2.2). Catalysed by adenylosuccinate lyase: purB.
  dZMP => dZDP. dZMP + ATP <=> dZDP + ADP (R12852, EC 2.7.4.8). Catalysed by guanylate kinase: LHL71_00860, gmk.
  GTP => Guanosine 3'-diphosphate 5'-triphosphate. ATP + GTP <=> AMP + Guanosine 3'-diphosphate 5'-triphosphate (R00429, EC 2.7.6.5). Catalysed by GTP diphosphokinase / guanosine-3',5'-bis(diphosphate) 3'-diphosphatase: LHL71_03585; GTP pyrophosphokinase: LHL71_01730.
  Guanosine 3'-diphosphate 5'-triphosphate <=> Guanosine 3',5'-bis(diphosphate). Guanosine 3'-diphosphate 5'-triphosphate + H2O <=> Guanosine 3',5'-bis(diphosphate) + Orthophosphate (R03409, EC 3.6.1.11, 3.6.1.40). Catalysed by exopolyphosphatase / guanosine-5'-triphosphate,3'-diphosphate pyrophosphatase: LHL71_05300.
  Guanosine 3',5'-bis(diphosphate) <=> GDP. Guanosine 3',5'-bis(diphosphate) + H2O <=> GDP + Diphosphate (R00336, EC 3.1.7.2). Catalysed by GTP diphosphokinase / guanosine-3',5'-bis(diphosphate) 3'-diphosphatase: LHL71_03585.
  ITP => IMP. ITP + H2O <=> IMP + Diphosphate (R00720, EC 3.6.1.66). Catalysed by XTP/dITP diphosphohydrolase: LHL71_03885.
  ADP-ribose => D-Ribose 5-phosphate. ADP-ribose + H2O <=> AMP + D-Ribose 5-phosphate (R01054, EC 3.6.1.13, 3.6.1.-). Catalysed by ADP-ribose diphosphatase: LHL71_01850.
  alpha-D-Ribose 1-phosphate <=> D-Ribose 5-phosphate (R01057, EC 5.4.2.2, 5.4.2.7). Catalysed by phosphoglucomutase: LHL71_00420; phosphopentomutase: LHL71_05790.
  XTP => Xanthosine 5'-phosphate. XTP + H2O <=> Xanthosine 5'-phosphate + Diphosphate (R02720, EC 3.6.1.66). Catalysed by XTP/dITP diphosphohydrolase: LHL71_03885.
  dITP => 2'-Deoxyinosine 5'-phosphate. dITP + H2O <=> 2'-Deoxyinosine 5'-phosphate + Diphosphate (R03531, EC 3.6.1.66). Catalysed by XTP/dITP diphosphohydrolase: LHL71_03885.
  2',3'-Cyclic AMP => 3'-AMP. 2',3'-Cyclic AMP + H2O <=> 3'-AMP (R03537, EC 3.1.4.16). Catalysed by 2',3'-cyclic-nucleotide 2'-phosphodiesterase / 3'-nucleotidase: LHL71_06060; 2',3'-cyclic-nucleotide 2'-phosphodiesterase: LHL71_03990.
  3'-AMP => Adenosine. 3'-AMP + H2O <=> Adenosine + Orthophosphate (R01562, EC 3.1.3.6). Catalysed by 2',3'-cyclic-nucleotide 2'-phosphodiesterase / 3'-nucleotidase: LHL71_06060.
  2',3'-Cyclic GMP => Guanosine 3'-phosphate. 2',3'-Cyclic GMP + H2O <=> Guanosine 3'-phosphate (R05135, EC 3.1.4.16). Catalysed by 2',3'-cyclic-nucleotide 2'-phosphodiesterase / 3'-nucleotidase: LHL71_06060; 2',3'-cyclic-nucleotide 2'-phosphodiesterase: LHL71_03990.
  Guanosine 3'-phosphate => Guanosine. Guanosine 3'-phosphate + H2O <=> Guanosine + Orthophosphate (R02148, EC 3.1.3.6). Catalysed by 2',3'-cyclic-nucleotide 2'-phosphodiesterase / 3'-nucleotidase: LHL71_06060.

## Modules complete in this genome
  PRPP biosynthesis, ribose-5P => PRPP (M00005)
